Organism: Pedobacter psychrophilus. Proteins placed by automatic annotation (unreviewed entries).

Sub-pathway: L-serine from 3-phospho-D-glycerate
Step 2 of 3: phosphoserine transaminase (EC 2.6.1.52). Genes: serC (A5893_14775, A0A179DAK9)
  O-phospho-L-serine + 2-oxoglutarate = 3-phosphooxypyruvate + L-glutamate [RHEA:14329]
  4-(phosphooxy)-L-threonine + 2-oxoglutarate = (R)-3-hydroxy-2-oxo-4-phosphooxybutanoate + L-glutamate [RHEA:16573]

Pathway: L-serine biosynthesis (amino-acid biosynthesis) in Pedobacter psychrophilus.
